Organism: Arabidopsis thaliana
Source: PlantRegMap
Method: promoter motif matches that lie in conserved elements or pass the FunTFBS conservation filter

Targets with a functional binding site (FunTFBS) (144):
PIMT1, AT4G17765, NUDT4, AT5G63640, RABH1c, AT3G15550, AT1G75210, AT2G45720, PIRL2, AT3G07760, ABCB26, AT1G56180, AT4G03340, AT2G07170, TGH, AT5G05370, AT5G38220, AT5G12980, AXS1, NF-YB13, NF-YC12, AT5G12050, AT4G30780, AT3G56120, CYP72A8,
ARL1, BZIP49, FAR1, MAF4, AT3G47010, AT1G79060, AT1G71070, AT1G66900, AT5G26848, MIPS2, AT1G58220, AT2G34730, PRA1.B3, SPHK1, CDS5, AS1, AT2G46060, MIR156b, NAC062, PUX4, AT3G48275, XLG3, KEA4, GLP5, AT3G25870,
AUR1, AT3G19540, AT3G55960, AT4G01290, SPDS1, AT5G49680, TAPX, AT4G09630, CR88, NF-YB2, AT3G54000, AT3G03160, SEC15B, AT3G51670, AT1G71865, AT5G44080, SYN3, AT1G75230, AT5G10200, AT4G11405, ORA47, BAM7, AT4G37895, AT1G77480, AT4G36130,
IAA2, AT1G22651, IQD23, AT4G09970, NTRC, AT1G19480, AT1G78040, MYB88, AT1G75200, EMB2752, UGT85A4, APG3, AT4G02840, MSH2, EXL5, AT1G19210, SDH2-1, NUDT21, AT3G47020, AT1G75640, AT1G70600, AT1G13360, AT3G50430, AT2G23370, AT2G45850,
AT2G33510, PTAC12, AT3G15548, AT5G48310, AT2G32970, AT5G33300, AT3G60260, EXPA6, A/N-InvD, GRF6, AT5G07810, AT3G56480, AT3G59540, AT5G59020, AT5G02220, RTFL7, AT5G50350, AT1G74929, AT2G26520, S6K2, BT4, AT3G53611, AT4G35380, PD1, PP2A-4,
AT2G41550, AT5G18005, AT4G00342, AT3G27290, AGP15, SPPL4, SFC, AT1G62870, MIPS1, AT4G32530, AT3G62920, AT3G12320, AT5G66800, RAB8, FER3, AT2G42190, AT3G18535, FKBP15-2, RR5

Targets with a motif in a conserved element (428):
EXO70A2, AT4G04260, AT2G22230, AT4G10815, AT4G20760, AT3G16200, HB22, AT5G14850, GLDH, AT1G69290, AT3G42570, AT1G22720, AT1G20967, AT4G25620, PEX13, AT2G42510, PFD3, AT4G02740, AT3G55060, AT1G20820, AT5G62890, AT1G14686, AT3G08943, WIN1, rps15ab,
VAD1, AT3G27110, AT3G19780, AT4G27270, AT3G54804, AT3G58690, AT5G66535, AT4G25315, CAM3, AT4G21460, AT2G07669, RR10, AT1G05970, AT3G59780, AT3G01705, AT5G25475, RHA1, CESA1, FER4, AT1G14460, EMB3012, SKIP6, AT2G46140, SIB2, AT5G32470,
SIB1, AT1G03502, AT1G20420, SFH3, AT1G17330, AT2G17360, SAH7, AT3G56830, CRF3, PYRD, RBP45B, MIR162a, AT1G02700, AT1G15450, AT4G24025, AT1G80245, AT3G49190, AT4G26190, AT2G44770, PIA1, DRB4, NHL25, AT1G28160, AT1G12030, AT2G43310,
AT2G07725, AT5G52960, AT1G11640, AT3G28200, AT2G45590, AT2G38695, AT5G59400, AT2G38370, VAMP712, RPS28, PAR1, AT1G15090, AT2G30820, AT1G05390, HB-8, AT4G00525, AT5G04810, LYK5, AT5G10690, AT5G12420, AT5G05320, OMTF3, RLP44, MSI1, GID1B,
AIRP2, CP1, AT3G55080, CUTA, AT1G26430, AT4G17610, RKD5, RPL4, ATS1, AT4G25070, AT3G03852, ISI1, AT2G07762, AT5G18015, AT1G33290, ALC, SPT, MOR1, AT1G69300, PPR336, AT4G36808, FHL, AT5G03140, DGAT3, AT4G33370,
AT1G58983, AT3G05755, AT4G33380, AT1G74870, AT5G65615, TLP1, AT4G16970, AT4G22520, AT1G22730, ISPD, AT3G58770, AT1G05980, LPA19, AT2G20635, AT2G07752, AT2G39650, AT1G16480, RALF23, GLX2-4, RGP3, AT2G23700, AT5G49500, RAD54, AT4G35589, AT3G06520,
MRE11, AT2G40820, ATMG01000, AT4G29780, AT3G62140, LIP1, PAB6, TBL18, AT1G61880, AT5G52330, RPS15AD, AT4G36520, AT5G37795, AT2G33430, EMB2453, AT2G19090, AT5G12850, TPS11, PERK12, AT4G30130, AT1G28280, AT5G27970, AT3G07890, AT2G43300, sks12,
FHIT, CDKD1;3, AT5G14210, AT1G53760, AT3G16310, TOPII, AT3G47890, bHLH11, MCD1, HEMC, CYP707A3, nad4L, MED19A, AT1G66510, AT4G36050, SKIP2, AT3G47080, AT2G21960, AT4G27852, AT1G55340, UBP7, AT1G58684, AT4G12405, ATMG00790, AT2G07705,
DGK2, AT5G63830, AT5G65620, AT3G19235, PYE, AT2G22690, NRAMP4, AT1G09820, AT4G01865, CDKB2;1, RIE1, AT1G26740, AT2G36140, AT1G61770, FRS11, AT1G02670, KLCR3, AT1G33350, AT1G33360, WOX2, AT5G18085, HTB11, PAPS2, ARO4, SPL2,
AT1G79290, AT4G08550, AT3G47000, AT3G10130, AT3G14880, PP2A-3, JAZ3, CFM2, AT2G38160, AT3G61160, AT5G65950, AT3G51950, ABP1, SRF1, AT3G01940, AT1G10780, RLP51, U6-1, AT3G50895, PLDALPHA1, p24delta5, AT1G19400, PETC, AT2G22220, AT3G08960,
AT3G24210, AT1G02160, AT4G08949, AT1G09710, AT4G22860, CBL1, FHY1, AT5G24070, AT4G14170, AT1G79950, AT5G10695, HYH, FDM3, AT1G69460, AT1G17232, AT5G63145, ATUBC2-1, AT1G73980, AT1G63790, CCMH, SPPA, AT3G19230, AT3G18050, ALIS5, AT3G19630,
AT3G08762, AT4G28230, AT1G67690, AT3G61260, AT4G17612, EMB3143, AT1G17145, TGA4, AT4G22635, AT1G65070, AT1G52170, AT1G73820, RDUF2, AT1G70630, AT1G63950, AT1G05400, RTFL14, NEET, UNE2, COP13, AT5G55830, AT5G19070, AT2G33735, AT3G03845, AT3G60670,
AT4G32750, GGH2, AT2G35742, SAC9, AT2G45610, BSM, AT5G03460, AT2G35747, AT2G07751, AT2G07753, AT1G66345, AT3G57930, AT5G24130, AT5G59070, AT1G14040, CLC-F, AT5G48730, NUP1, AT3G62360, AT5G63150, AT3G59415, HSFB3, ASL5, AT2G07761, AT5G65490,
SERAT3;2, FRO3, SK2, AT1G26750, AT2G35744, PRS3, LBA1, CTF18, AT1G75360, AT2G01160, ABCB25, AT2G39300, AT4G18030, ETR1, AT4G39610, ERF11, AT1G55625, ACR3, AT3G24040, ABI5, AtSPO22, AT1G80250, PRP39, AT5G59060, AT2G07713,
NF-YB12, CYC3B, AT5G66530, AT3G51280, AT1G65080, AT5G25770, AT1G28281, ATMG00350, SIR, AT2G18310, AT5G58720, AT4G03285, VPS20.2, AT1G11630, ICU2, ABCI5, AT1G10652, AT1G22960, AT2G20400, AT2G12290, AT3G04850, AT2G36885, HK5, BLOS1, TRZ3,
EMB2654, AT1G08280, AT1G68220, AT4G28000, AT2G38680, AT5G25590, PEN3, AT2G45820, AT3G09620, AT4G39615, AT2G24360, AT1G65346, PWP2, AT4G33985, AT1G07310, AT1G03506, MTHFR1, AT2G07779, AT1G49245, AT1G10650, FBL17, AT2G25690, TAFII21, Hop3, AT2G21187,
AT5G19480, MYB5, AT5G67010, GPAT6, AT5G19050, EX1, ATERDJ3A, AT4G24030, IMP4, AT1G59359, SPP1, BZIP28, ISPF, AT3G04930, AT5G20610, ATMG00800, ATMG00340, AT1G35510, AT1G79770, VIM1, AT1G69485, AT2G19730, ATK5, MUR4, IMPA-7,
AT3G56890, AT1G03935, NFD1

Regulon: MYB88 targets
Transcription factor gene: AT2G02820
Family: MYB
Product: myb domain protein 88
